Wnt signaling pathway - Drosophila willistoni
KEGG pathway dwi04310
Organism: Drosophila willistoni (Eukaryotes > Animals > Insects > Diptera)
The steps and any description are KEGG's general ones. This genome's genes are matched to them by orthology.
Class: Environmental Information Processing > Signal transduction

Interactions and regulation (reference wiring, genes placed by orthology):
- Key: -> activation, -| inhibition, => induced expression, =| repressed expression, --- binding, -+- dissociation, ..> indirect effect, -/- lost interaction, ... state change.
- por -> Wnt5 group (Wnt5, Wnt6, Wnt2, wntD, Wnt4, Wnt10, wg)
- Wnt5 group -> fz4 group (fz4, fz2, fz, 6641124 [FZDN]); arr
- arr --- fz4 group
- fz4 group ..> dsh
- dsh -| sgg/6649874 [GSK3B]
- dsh --- CkIIalpha group (CkIIalpha, CkIIbeta2, Ssl, CkIIbeta)
- sgg/6649874 [GSK3B] -| arm (phosphorylation)
- arm -> pan
- pan => Myc; Jra; 6652925 [CCND2]
- Notum -| Wnt5 group
- Pka-C1/Pka-C2/6651177 [PKA] --- Psn
- Pka-C1/Pka-C2/6651177 [PKA] -| sgg/6649874 [GSK3B]
- Pka-C1/Pka-C2/6651177 [PKA] phosphorylates arm
- Psn -> arm
- CkIalpha group (CkIalpha, 6643651 [CSNK1A], 6644118 [CSNK1A], 6649724 [CSNK1A]) --- Axn; arm
- Axn --- dco; dsh; sgg/6649874 [GSK3B]; Apc2/6647888 [APC]; arm
- Apc2/6647888 [APC] --- arm; dsh
- 6652876 [LZTS2] -| arm
- Tak1 phosphorylates nmo
- nmo -| pan (phosphorylation)
- Sirt1 -| arm
- pont --- pan; arm
- Med -> pan
- nej --- pan
- shf -| Wnt5 group
- nkd -> dsh
- nkd -| dsh
- dsh ..> Rac2 group (Rac2, Rac1, Mtl, RhoL)
- dsh --- Vang; pk/esn
- pk/esn --- Vang
- Rac2 group -> bsk
- Apc2/6647888 [APC] --- 6639099 [SKP1] group (6639099 [SKP1], 6639196 [SKP1], 6640606 [SKP1], 6643164 [SKP1], 6644813 [SKP1], 6646207 [SKP1], 6648904 [SKP1], 6649632 [SKP1], 6652545 [SKP1])
- 6639099 [SKP1] group --- ebi
- ebi --- Apc2/6647888 [APC]
- ebi ubiquitinates arm
- sina/sinah --- 6648741 [CACYBP]; arm
- 6648741 [CACYBP] --- 6639099 [SKP1] group
- slmb ubiquitinates arm
- slmb --- 6639099 [SKP1] group
- 6639099 [SKP1] group --- Cul1
- Cul1 --- Roc1a group (Roc1a, 124461521 [RBX1], 124461729 [RBX1], 124461882 [RBX1], 124461913 [RBX1], 6638168 [RBX1], 6642959 [RBX1], 6645940 [RBX1], 6652807 [RBX1], 6653602 [RBX1])
- CtBP -| pan
- gro -| pan
- p120ctn -| pan
- Rho1 ..> bsk
- Rho1 -+- DAAM
- DAAM --- dsh
- fz4 group --- dlp; Drl-2/dnt/drl
- Wnt5 -> fz4 group
- fz4 group ..> Plc21C/norpA
- Plc21C/norpA is linked to CaMKII, 6648313 [PPP3C] group (6648313 [PPP3C], Pp2B-14D, 6649890 [PPP3C], 6639968 [PPP3R], 6648988 [PPP3R]) and Pkc53E/inaC via Calcium cation

Genes:
- por (6641106): protein-serine O-palmitoleoyltransferase porcupine [K00181; EC 2.3.1.250]
- wg (6644100): protein wingless [K03209]
- Wnt5 (6640063): protein Wnt-5 [K00444]
- Wnt6 (6644099): protein Wnt-6 [K00445]
- Wnt2 (6640767): protein Wnt-2 isoform X1 [K00572]
- wntD (6650873): wnt inhibitor of Dorsal protein [K00714]
- Wnt4 (6644101): protein Wnt-4 isoform X2 [K01064]
- Wnt10 (6644098): protein Wnt-10b [K01357]
- Notum (6646526): palmitoleoyl-protein carboxylesterase NOTUM [K19882; EC 3.1.1.98]
- shf (6648951): protein shifted isoform X1 [K01691]
- dally (6638574): division abnormally delayed protein [K02306]
- rk (6642789): leucine-rich repeat-containing G-protein coupled receptor 5 [K08399]
- fz (6645254): frizzled [K02432]
- fz4 (6648692): frizzled-4 [K02354]
- fz2 (6645567): frizzled-2 [K02375]
- 6641124: frizzled-3 [K04690]
- arr (6640991): low-density lipoprotein receptor-related protein 6 [K03068]
- dco (6649877): discs overgrown protein kinase [K08960; EC 2.7.11.1]
- dsh (6648635): segment polarity protein dishevelled [K02353]
- CkIIalpha (6647292): casein kinase II subunit alpha [K03097; EC 2.7.11.1]
- CkIIbeta2 (6639655): casein kinase II subunit beta' [K03115]
- Ssl (6639758): suppressor-of-stellate-like protein isoform X1 [K03115]
- CkIIbeta (6652916): casein kinase II subunit beta isoform X1 [K03115]
- nkd (6645595): protein naked cuticle [K03213]
- sgg (6648991): uncharacterized protein LOC6648991 isoform X1 [K03083; EC 2.7.11.26]
- 6649874: putative glycogen synthase kinase-3 homolog [K03083; EC 2.7.11.26]
- arm (6644654): armadillo segment polarity protein isoform X1 [K02105]
- Axn (6651128): axin isoform X1 [K02157]
- 6647888: uncharacterized protein LOC6647888 [K02085]
- Apc2 (6647975): adenomatous polyposis coli protein [K02085]
- 6643651: casein kinase I [K08957; EC 2.7.11.1]
- 6644118: casein kinase I [K08957; EC 2.7.11.1]
- CkIalpha (6649217): casein kinase I [K08957; EC 2.7.11.1]
- 6649724: casein kinase I [K08957; EC 2.7.11.1]
- pan (6650061): protein pangolin, isoforms A/H/I/S isoform X5 [K04491]
- 6652876: leucine zipper putative tumor suppressor 2 homolog isoform X2 [K26471]
- Cby (6650450): protein chibby homolog 1 [K23402]
- 6647718: colorectal mutant cancer protein isoform X1 [K26734]
- Sirt1 (6642746): NAD-dependent histone deacetylase sirtuin-1 [K11411; EC 2.3.1.286]
- CtBP (6647659): C-terminal-binding protein isoform X5 [K04496; EC 1.1.1.428]
- gro (6650555): protein groucho [K04497]
- p120ctn (6640150): catenin delta-2 [K23491]
- nej (6649171): histone acetyltransferase p300 [K04498; EC 2.3.1.48]
- pont (6650024): ruvB-like helicase 1 [K04499; EC 5.6.2.4]
- Med (6647945): mothers against decapentaplegic homolog 4 isoform X1 [K04501]
- Smox (6649109): mothers against decapentaplegic homolog 3 [K23605]
- Tak1 (6641216): mitogen-activated protein kinase kinase kinase 7 [K04427; EC 2.7.11.25]
- nmo (6645711): LOW QUALITY PROTEIN: serine/threonine-protein kinase NLK2 [K04468; EC 2.7.11.24]
- Myc (6648906): myc protein [K04377]
- Jra (6640122): transcription factor AP-1 [K04448]
- 6652925: G1/S-specific cyclin-D1 [K10151]
- Psn (6646376): presenilin homolog isoform X2 [K04505; EC 3.4.23.-]
- Pka-C1 (6642862): cAMP-dependent protein kinase catalytic subunit 1 [K04345; EC 2.7.11.11]
- 6651177: cAMP-dependent protein kinase catalytic subunit 2 [K04345; EC 2.7.11.11]
- Pka-C2 (6651178): cAMP-dependent protein kinase catalytic subunit 2 isoform X1 [K04345; EC 2.7.11.11]
- sina (6642991): E3 ubiquitin-protein ligase sina [K04506; EC 2.3.2.27]
- sinah (6642992): probable E3 ubiquitin-protein ligase sinah [K04506; EC 2.3.2.27]
- 6648741: calcyclin-binding protein [K04507]
- 6639099: S-phase kinase-associated protein 1 [K03094]
- 6639196: S-phase kinase-associated protein 1 [K03094]
- 6640606: S-phase kinase-associated protein 1 [K03094]
- 6643164: S-phase kinase-associated protein 1-like [K03094]
- 6644813: S-phase kinase-associated protein 1 [K03094]
- 6646207: S-phase kinase-associated protein 1-like [K03094]
- 6648904: S-phase kinase-associated protein 1-like [K03094]
- 6649632: SKP1-like protein 15 [K03094]
- 6652545: S-phase kinase-associated protein 1 [K03094]
- ebi (6643872): F-box-like/WD repeat-containing protein ebi [K04508]
- slmb (6650398): F-box/WD repeat-containing protein 11 [K03362]
- Cul1 (6640400): cullin homolog 1 [K03347]
- 124461521: LOW QUALITY PROTEIN: RING-box protein 1A-like [K03868; EC 2.3.2.32]
- 124461729: RING-box protein 1A-like [K03868; EC 2.3.2.32]
- 124461882: RING-box protein 1A-like [K03868; EC 2.3.2.32]
- 124461913: RING-box protein 1A-like [K03868; EC 2.3.2.32]
- 6638168: RING-box protein 1A [K03868; EC 2.3.2.32]
- 6642959: RING-box protein 1B [K03868; EC 2.3.2.32]
- Roc1a (6644881): RING-box protein 1A [K03868; EC 2.3.2.32]
- 6645940: RING-box protein 1 [K03868; EC 2.3.2.32]
- 6652807: RING-box protein 1 [K03868; EC 2.3.2.32]
- 6653602: RING-box protein 1A [K03868; EC 2.3.2.32]
- stan (6639817): protocadherin-like wing polarity protein stan isoform X1 [K04600]
- Vang (6652285): vang-like protein 1 [K04510]
- pk (6640274): protein prickle isoform X2 [K04511]
- esn (6640359): protein espinas [K04511]
- dgo (6638236): uncharacterized protein LOC6638236 [K21435]
- DAAM (6641138): disheveled-associated activator of morphogenesis 1 isoform X1 [K04512]
- Rho1 (6652390): ras-like GTP-binding protein Rho1 [K04513]
- Rac2 (6639601): ras-related protein Rac2 [K04392]
- Rac1 (6645800): ras-related protein Rac1 [K04392]
- Mtl (6647208): ras-related C3 botulinum toxin substrate 1 [K04392]
- RhoL (6650006): ras-like GTP-binding protein RhoL [K04392]
- bsk (6649965): stress-activated protein kinase JNK isoform X1 [K04440; EC 2.7.11.24]
- dlp (6651957): glypican-6 [K08110]
- Drl-2 (6640016): tyrosine-protein kinase RYK [K05128; EC 2.7.10.1]
- dnt (6641524): tyrosine-protein kinase Dnt [K05128; EC 2.7.10.1]
- drl (6641557): tyrosine-protein kinase Drl [K05128; EC 2.7.10.1]
- Plc21C (6641658): 1-phosphatidylinositol 4,5-bisphosphate phosphodiesterase classes I and II isoform X5 [K05858; EC 3.1.4.11]
- norpA (6653150): 1-phosphatidylinositol 4,5-bisphosphate phosphodiesterase isoform X1 [K05858; EC 3.1.4.11]
- CaMKII (6651093): calcium/calmodulin-dependent protein kinase type II alpha chain isoform X2 [K04515; EC 2.7.11.17]
- 6648313: serine/threonine-protein phosphatase 2B catalytic subunit 3 [K04348; EC 3.1.3.16]
- Pp2B-14D (6649238): serine/threonine-protein phosphatase 2B catalytic subunit 2 [K04348; EC 3.1.3.16]
- 6649890: serine/threonine-protein phosphatase 2B catalytic subunit 1 isoform X1 [K04348; EC 3.1.3.16]
- 6639968: calcineurin subunit B type 2 [K06268]
- 6648988: calcineurin subunit B type 1 [K06268]
- Pkc53E (6640138): protein kinase C, brain isozyme isoform X1 [K02677; EC 2.7.11.13]
- inaC (6640135): protein kinase C, eye isozyme [K19662; EC 2.7.11.13]
